One subsystem of EMBL GEMs Ruegeria pomeroyi DSS 3, a genome-scale metabolic model of Ruegeria pomeroyi DSS 3: 6 reactions and 2 genes.
The model file names no subsystems; reactions are grouped by the subsystem or pathway that their identifiers have in BiGG, VMH, KEGG or MetaCyc, so a group may be only a fragment of its pathway.

reaction | equation | compartment | EC | gene rule | PMID
Benzoylsuccinyl-CoA thiolase | Coenzyme A + 4 H+ + O-Succinylbenzoyl-CoA <=> Succinyl-CoA + Benzoyl-CoA | cytosol | - | - | -
Succinyl:4-hydroxybenzoate CoA transferase | 4-Hydroxybenzoate + Succinyl-CoA <=> Succinate + 4 hydroxybenoyl CoA | cytosol | - | - | -
Benzaldehyde dehydrogenase | H2O + Nicotinamide adenine dinucleotide + Benzaldehyde => 2 H+ + Nicotinamide adenine dinucleotide - reduced + Benzoate | cytosol | 1.2.1.29 | WP_030003231.1 | -
Benzoate CoA ligase | ATP + Coenzyme A + 4 H+ + Benzoate => AMP + Diphosphate + Benzoyl-CoA | cytosol | 6.2.1.25 | WP_011049375.1 | -
VNDH 2 | H2O + Nicotinamide adenine dinucleotide + 4-Hydroxybenzaldehyde => 4-Hydroxybenzoate + 2 H+ + Nicotinamide adenine dinucleotide - reduced | cytosol | 1.2.1.64 | WP_030003231.1 | -
4-hydroxybenzoate--coenzyme A ligase | 4-Hydroxybenzoate + ATP + Coenzyme A => AMP + Diphosphate + 4 hydroxybenoyl CoA | cytosol | 6.2.1.27 | WP_011049375.1 | -

Genes: WP_011049375.1, WP_030003231.1

Subsystem: Aromatic Compound degradation